PWY-8189 in Minicystis rosea
Subsystem of Minicystis-rosea (paromita98/RECONSTRUCTION-OF-GENOME-SCALE-METABOLIC-MODEL), a genome-scale metabolic model of Minicystis rosea. It holds 4 reactions and 1 gene.

1. L-Alanine:2-oxoglutarate aminotransferase, EC 2.6.1.2
   2-Oxoglutarate + L-Alanine <=> Pyruvate + L-Glutamate  (cytosol)
   Genes: NZ_CP016211_1_4207570_4208757
   KEGG R00258; MetaNetX MNXR95698

2. pyruvate ferredoxin oxidoreductase, EC 1.2.7.1, 1.2.7.2
   CO2 + H+ + Acetyl-CoA + 2 Reducedferredoxin <=> Pyruvate + CoA + 2 Oxidizedferredoxin  (cytosol)

3. PDH2, EC 1.2.7.1, 1.2.7.2
   Pyruvate + 2 H+ + CoA + FMN => CO2 + Acetyl-CoA + FMNH2  (cytosol)

4. 2-oxobutanoate:ferredoxin 2-oxidoreductase (CoA-propionylating), EC 1.2.7.1, 1.2.7.2
   CoA + 2-Oxobutyrate + 2 Oxidizedferredoxin => CO2 + H+ + Propionyl-CoA + 2 Reducedferredoxin  (cytosol)